L-homocysteine biosynthesis in Sphingomonas aracearum

Class: Amino-acid biosynthesis. Proteins placed by automatic annotation (unreviewed entries).

Sub-pathway: L-homocysteine from S-adenosyl-L-homocysteine
Step 1 of 1: adenosylhomocysteinase (EC 3.13.2.1). Genes: ahcY (DVW87_00485, A0A369VYB7)
  S-adenosyl-L-homocysteine + H2O = L-homocysteine + adenosine [RHEA:21708]
